Organism: Equus caballus

Ligands in cell-cell communication lists:
CXCL14: listed by ConnectomeDB2025; inferred from the human pair; PMID 30204129

Receptor: GPR85